Polyketide sugar unit biosynthesis - Amphritea japonica
KEGG pathway ajp00523
Organism: Amphritea japonica (Prokaryotes > Bacteria > other Gammaproteobacteria > Amphritea)
Derived from the reference map by orthology, which does not show that the pathway is active here.
Class: Metabolism > Metabolism of terpenoids and polyketides

[dTDP-L-Rha biosynthesis, Glc-1P => dTDP-L-Rha (module M00793, complete in this genome)]
Step 1: D-Glucose 1-phosphate => dTDP-glucose. dTTP + D-Glucose 1-phosphate <=> Diphosphate + dTDP-glucose (R02328, EC 2.7.7.24). Catalysed by glucose-1-phosphate thymidylyltransferase: rfbA (AMJAP_0511).
Step 2: dTDP-glucose => dTDP-4-oxo-6-deoxy-D-glucose. dTDP-glucose <=> dTDP-4-oxo-6-deoxy-D-glucose + H2O (R06513, EC 4.2.1.46). Catalysed by dTDP-glucose 4,6-dehydratase: rfbB (AMJAP_0509).
Step 3: dTDP-4-oxo-6-deoxy-D-glucose <=> dTDP-4-dehydro-beta-L-rhamnose (R06514, EC 5.1.3.13). Catalysed by dTDP-4-dehydrorhamnose 3,5-epimerase: rfbC (AMJAP_0512).
Step 4: dTDP-4-dehydro-beta-L-rhamnose => dTDP-L-rhamnose. dTDP-L-rhamnose + NADP+ <=> dTDP-4-dehydro-beta-L-rhamnose + NADPH + H+ (R02777, EC 1.1.1.133). Catalysed by dTDP-4-dehydrorhamnose reductase: AMJAP_0510, AMJAP_3168.

[Modules complete in this genome]
* dTDP-L-Rha biosynthesis, Glc-1P => dTDP-L-Rha (M00793)
